Protein export - Streptomyces tubercidicus
KEGG pathway stud03060
Organism: Streptomyces tubercidicus (Prokaryotes > Bacteria > Actinomycetota > Streptomyces)
Projected from a reference pathway through KEGG orthologs, so not all of it need apply to this organism.
Class: Genetic Information Processing > Folding, sorting and degradation

The protein export is the active transport of proteins from the cytoplasm to the exterior of the cell, or to the periplasmic compartment in Gram-negative bacteria. The sec dependent pathway is the general protein export system that transports newly synthesized proteins into or across the cell membrane. The translocation channel is formed from a conserved trimeric membrane protein complex, called the Sec61/SecY complex. The twin-arginine translocation (Tat) pathway is another protein transport system that transports folded proteins in bacteria, archaea, and chloroplasts. Many Tat systems comprise three functionally different membrane proteins, TatA, TatB, and TatC, but TatA and TatE seem to have overlapping functions, with TatA having by far the more important role.

## Genes
* secY (STRTU_004010): preprotein translocase subunit SecY [K03076]
* secE (STRTU_003976): preprotein translocase subunit SecE [K03073]
* secG (STRTU_005473): preprotein translocase subunit SecG [K03075]
* secD (STRTU_005924): protein translocase subunit SecD [K03072]
* secF (STRTU_005925): protein translocase subunit SecF [K03074]
* yajC (STRTU_005923): preprotein translocase subunit YajC [K03210]
* yidC (STRTU_003523): membrane protein insertase YidC [K03217]
* STRTU_004522: YidC/Oxa1 family membrane protein insertase [K03217]
* secA (STRTU_004397): preprotein translocase subunit SecA [K03070; EC 7.4.2.8]
* ffh (STRTU_001944): signal recognition particle protein [K03106; EC 3.6.5.4]
* ffs (STRTU_003218): signal recognition particle sRNA small type [K01983]
* ftsY (STRTU_001950): signal recognition particle-docking protein FtsY [K03110]
* STRTU_005273: ArsA family ATPase [K01551; EC 7.3.2.7, 7.3.-.-]
* tatA (STRTU_003078): Sec-independent protein translocase subunit TatA [K03116]
* tatA (STRTU_005797): Sec-independent protein translocase subunit TatA [K03116]
* STRTU_002367: sec-independent translocase [K03117]
* tatC (STRTU_005798): twin-arginine translocase subunit TatC [K03118]
* STRTU_000507: S26 family signal peptidase [K03100; EC 3.4.21.89]
* lepB (STRTU_001933): signal peptidase I [K03100; EC 3.4.21.89]
* lepB (STRTU_001934): signal peptidase I [K03100; EC 3.4.21.89]
* lepB (STRTU_001935): signal peptidase I [K03100; EC 3.4.21.89]
* lepB (STRTU_001936): signal peptidase I [K03100; EC 3.4.21.89]
* lspA (STRTU_005328): signal peptidase II [K03101; EC 3.4.23.36]
